L-lysine biosynthesis III in Chlorella ohadii
Subsystem of Chlorella Ohadii GEM (fayazsoleymani/c_ohadii_GEM), a genome-scale metabolic model of Chlorella ohadii. It holds 5 reactions and 9 genes.
The model file names no subsystems; reactions are grouped by the subsystem or pathway that their identifiers have in BiGG, VMH, KEGG or MetaCyc, so a group may be only a fragment of its pathway.

1. diaminopimelate decarboxylase (arm_DIAMINOPIMDECARB-RXN), EC 4.1.1.20
   meso-diaminopimelate [cytoplasm] + H+ [cytoplasm] => pmet_DIAMINOPIMDECARB-RXN [0]
   Genes: KAI7844649.1 or KAI7844650.1

2. 4-hydroxy-tetrahydrodipicolinate synthase;dihydrodipicolinate synthase (DIHYDRODIPICSYN-RXN), EC 4.3.3.7
   L-aspartate 4-semialdehyde [cytoplasm] + pyruvate [cytoplasm] + 1.38383e-05 prot_KAI7837050.1 [0] => (2S,4S)-4-hydroxy-2,3,4,5-tetrahydrodipicolinate [cytoplasm] + H2O [cytoplasm] + H+ [cytoplasm]
   Genes: KAI7838142.1

3. 4-hydroxy-tetrahydrodipicolinate reductase (RXN-14014), EC 1.17.1.8
   (2S,4S)-4-hydroxy-2,3,4,5-tetrahydrodipicolinate [cytoplasm] + NADH-P-OR-NOP [cytoplasm] + H+ [cytoplasm] + 2.58086e-05 prot_KAI7846431.1 [0] => NAD-P-OR-NOP [cytoplasm] + H2O [cytoplasm] + (S)-2,3,4,5-tetrahydrodipicolinate [cytoplasm]
   Genes: KAI7843316.1

4. aspartokinase;aspartate kinase I;aspartate kinase II;aspartate kinase III_mitochondrion (arm_ASPARTATEKIN-RXN), EC 2.7.2.4
   ATP [mitochondrion] + L-aspartate [mitochondrion] => pmet_ASPARTATEKIN-RXN [0]
   Genes: KAI7836463.1 and KAI7842465.1 and KAI7842466.1 and KAI7846055.1

5. aspartate-semialdehyde dehydrogenase;aspartate semialdehyde dehydrogenase;aspartate-beta-semialdehyde dehydrogenase (ASPARTATE-SEMIALDEHYDE-DEHYDROGENASE-RXN_r), EC 1.2.1.11
   H+ + NADPH + L-aspartyl-4-phosphate => phosphate + NADP+ + L-aspartate 4-semialdehyde  (mitochondrion)
   Genes: KAI7841084.1

Genes: KAI7844649.1, KAI7844650.1, KAI7838142.1, KAI7843316.1, KAI7836463.1, KAI7842465.1, KAI7842466.1, KAI7846055.1, KAI7841084.1